Organism: Salvia bowleyana
Source: MapMan bin assignment (PLAZA 5.0)

Genes assigned to this bin (1):
- SalBow1G1768

MapMan bin: RNA processing > pre-mRNA splicing > spliceosome-associated non-snRNP factor activities > splicing factor (PTB)
Identifier: 16.2.6.7
Parent bin: RNA processing > pre-mRNA splicing > spliceosome-associated non-snRNP factor activities
